Organism: Vibrio aerogenes CECT 7868. Proteins placed by automatic annotation (unreviewed entries).

Sub-pathway: IMP from 5-formamido-1-(5-phospho-D-ribosyl)imidazole-4-carboxamide
Step 1 of 1: IMP cyclohydrolase (EC 3.5.4.10); phosphoribosylaminoimidazolecarboxamide formyltransferase (EC 2.1.2.3). Genes: purH (VA7868_02544, A0A1M5ZC45)
  IMP + H2O = 5-formamido-1-(5-phospho-D-ribosyl)imidazole-4-carboxamide [RHEA:18445]
  (6R)-10-formyltetrahydrofolate + 5-amino-1-(5-phospho-beta-D-ribosyl)imidazole-4-carboxamide = 5-formamido-1-(5-phospho-D-ribosyl)imidazole-4-carboxamide + (6S)-5,6,7,8-tetrahydrofolate [RHEA:22192]

Sub-pathway: N(1)-(5-phospho-D-ribosyl)glycinamide from 5-phospho-alpha-D-ribose 1-diphosphate
Step 1 of 2: amidophosphoribosyltransferase (EC 2.4.2.14). Genes: purF_3 (VA7868_04043, A0A1M6CL96)
  5-phospho-beta-D-ribosylamine + L-glutamate + diphosphate = 5-phospho-alpha-D-ribose 1-diphosphate + L-glutamine + H2O [RHEA:14905]
Step 2 of 2: phosphoribosylamine--glycine ligase (EC 6.3.4.13). Genes: purD (VA7868_02545, A0A1M5ZC07)
  5-phospho-beta-D-ribosylamine + glycine + ATP = N(1)-(5-phospho-beta-D-ribosyl)glycinamide + ADP + phosphate + H(+) [RHEA:17453]

Sub-pathway: N(2)-formyl-N(1)-(5-phospho-D-ribosyl)glycinamide from N(1)-(5-phospho-D-ribosyl)glycinamide (10-formyl THF route)
Step 1 of 1: phosphoribosylglycinamide formyltransferase 1 (EC 2.1.2.2). Genes: purN (VA7868_00704, A0A1M5WF81)
  N(1)-(5-phospho-beta-D-ribosyl)glycinamide + (6R)-10-formyltetrahydrofolate = N(2)-formyl-N(1)-(5-phospho-beta-D-ribosyl)glycinamide + (6S)-5,6,7,8-tetrahydrofolate + H(+) [RHEA:15053]

Sub-pathway: N(2)-formyl-N(1)-(5-phospho-D-ribosyl)glycinamide from N(1)-(5-phospho-D-ribosyl)glycinamide (formate route)
Step 1 of 1: phosphoribosylglycinamide formyltransferase 2 (EC 6.3.1.21). Genes: purT (VA7868_01333, A0A1M5XWK3)
  N(1)-(5-phospho-beta-D-ribosyl)glycinamide + formate + ATP = N(2)-formyl-N(1)-(5-phospho-beta-D-ribosyl)glycinamide + ADP + phosphate + H(+) [RHEA:24829]

Sub-pathway: 5-amino-1-(5-phospho-D-ribosyl)imidazole from N(2)-formyl-N(1)-(5-phospho-D-ribosyl)glycinamide
Step 1 of 2: phosphoribosylformylglycinamidine synthase (EC 6.3.5.3). Genes: purL (VA7868_02219, A0A1M5Z2G8)
  N(2)-formyl-N(1)-(5-phospho-beta-D-ribosyl)glycinamide + L-glutamine + ATP + H2O = 2-formamido-N(1)-(5-O-phospho-beta-D-ribosyl)acetamidine + L-glutamate + ADP + phosphate + H(+) [RHEA:17129]
Step 2 of 2: phosphoribosylformylglycinamidine cyclo-ligase (EC 6.3.3.1). Genes: purM (VA7868_00703, A0A1M5WF41)
  2-formamido-N(1)-(5-O-phospho-beta-D-ribosyl)acetamidine + ATP = 5-amino-1-(5-phospho-beta-D-ribosyl)imidazole + ADP + phosphate + H(+) [RHEA:23032]

Sub-pathway: 5-amino-1-(5-phospho-D-ribosyl)imidazole-4-carboxylate from 5-amino-1-(5-phospho-D-ribosyl)imidazole (N5-CAIR route)
Step 1 of 2: 5-(carboxyamino)imidazole ribonucleotide synthase (EC 6.3.4.18). Genes: purK (VA7868_04508, A0A1M6ER92)
  5-amino-1-(5-phospho-beta-D-ribosyl)imidazole + hydrogencarbonate + ATP = 5-carboxyamino-1-(5-phospho-D-ribosyl)imidazole + ADP + phosphate + 2 H(+) [RHEA:19317]
Step 2 of 2: 5-(carboxyamino)imidazole ribonucleotide mutase (EC 5.4.99.18). Genes: purE (VA7868_04509, A0A1M6ERW7)
  5-carboxyamino-1-(5-phospho-D-ribosyl)imidazole + H(+) = 5-amino-1-(5-phospho-D-ribosyl)imidazole-4-carboxylate [RHEA:13193]

Sub-pathway: 5-amino-1-(5-phospho-D-ribosyl)imidazole-4-carboxamide from 5-amino-1-(5-phospho-D-ribosyl)imidazole-4-carboxylate
Step 1 of 2: phosphoribosylaminoimidazolesuccinocarboxamide synthase (EC 6.3.2.6). Genes: purC (VA7868_04297, A0A1M6DR31)
  5-amino-1-(5-phospho-D-ribosyl)imidazole-4-carboxylate + L-aspartate + ATP = (2S)-2-[5-amino-1-(5-phospho-beta-D-ribosyl)imidazole-4-carboxamido]succinate + ADP + phosphate + 2 H(+) [RHEA:22628]
Step 2 of 2: adenylosuccinate lyase (EC 4.3.2.2). Genes: purB (VA7868_04476, A0A1M6ELE8)
  (2S)-2-[5-amino-1-(5-phospho-beta-D-ribosyl)imidazole-4-carboxamido]succinate = 5-amino-1-(5-phospho-beta-D-ribosyl)imidazole-4-carboxamide + fumarate [RHEA:23920]
  N(6)-(1,2-dicarboxyethyl)-AMP = fumarate + AMP [RHEA:16853]

Sub-pathway: formate from 10-formyl-5,6,7,8-tetrahydrofolate
Step 1 of 1: formyltetrahydrofolate deformylase (EC 3.5.1.10). Genes: purU_1 (VA7868_03854, A0A1M6BS17), purU_2 (VA7868_03880, A0A1M6BVR4)
  (6R)-10-formyltetrahydrofolate + H2O = (6S)-5,6,7,8-tetrahydrofolate + formate + H(+) [RHEA:19833]

Pathway: IMP biosynthesis via de novo pathway (purine metabolism) in Vibrio aerogenes CECT 7868.
